# Propanoate metabolism - Candidatus Riesia sp. GBBU
KEGG pathway rig00640
Organism: Candidatus Riesia sp. GBBU (Prokaryotes > Bacteria > Enterobacteria > Riesia)
Genes are placed on KEGG's reference pathway by orthology. The organism may not use every step.
Only part of this genome's gene assignments is listed here.
Class: Metabolism > Carbohydrate metabolism

Reactions
- Propanoyl phosphate <=> Propanoyl-CoA. Propanoyl-CoA + Orthophosphate <=> Propanoyl phosphate + CoA (R00921, EC 2.3.1.8). Catalysed by phosphate acetyltransferase: AOQ88_01925.
- Enzyme N6-(dihydrolipoyl)lysine => Enzyme N6-(lipoyl)lysine. Enzyme N6-(dihydrolipoyl)lysine + NAD+ <=> Enzyme N6-(lipoyl)lysine + NADH + H+ (R07618, EC 1.8.1.4). Catalysed by dihydrolipoyl dehydrogenase: AOQ88_00325.
- Acetyl-CoA => Malonyl-CoA. ATP + Acetyl-CoA + HCO3- <=> ADP + Orthophosphate + Malonyl-CoA (R00742, EC 6.4.1.2). Catalysed by acetyl-CoA carboxylase carboxyl transferase subunit alpha: AOQ88_01215.
